# Cytoskeleton organisation > microtubular network > microtubule dynamics > cortical microtubule organisation

Organism: Aquilegia oxysepala
Source: MapMan bin assignment (PLAZA 5.0)

Cytoskeleton organisation > microtubular network > microtubule dynamics > cortical microtubule organisation > Exocyst complex recruiting factor (VETH) (1):
Aqoxy6G00220

Cytoskeleton organisation > microtubular network > microtubule dynamics > cortical microtubule organisation > regulatory protein (CORD) (6):
Aqoxy2G00541, Aqoxy6G02671, Aqoxy7G04089, Aqoxy3G01008, Aqoxy2G04130, Aqoxy4G03286

Cytoskeleton organisation > microtubular network > microtubule dynamics > cortical microtubule organisation > regulatory protein (IPGA) (1):
Aqoxy4G00467

Identifier: 20.1.5.4
Parent bin: Cytoskeleton organisation > microtubular network > microtubule dynamics
Child terms with annotated genes: Cytoskeleton organisation > microtubular network > microtubule dynamics > cortical microtubule organisation > Exocyst complex recruiting factor (VETH) (1); Cytoskeleton organisation > microtubular network > microtubule dynamics > cortical microtubule organisation > regulatory protein (CORD) (6); Cytoskeleton organisation > microtubular network > microtubule dynamics > cortical microtubule organisation > regulatory protein (IPGA) (1)
